Organism: Megasphaera cerevisiae DSM 20462. Proteins placed by automatic annotation (unreviewed entries).

Sub-pathway: dimethylallyl diphosphate from (2E)-4-hydroxy-3-methylbutenyl diphosphate
Step 1 of 1: 4-hydroxy-3-methylbut-2-enyl diphosphate reductase (EC 1.17.7.4). Genes: ispH (AB840_05125, A0A0J6WXT9)
  isopentenyl diphosphate + 2 oxidized [2Fe-2S]-[ferredoxin] + H2O = (2E)-4-hydroxy-3-methylbut-2-enyl diphosphate + 2 reduced [2Fe-2S]-[ferredoxin] + 2 H(+) [RHEA:24488]
  dimethylallyl diphosphate + 2 oxidized [2Fe-2S]-[ferredoxin] + H2O = (2E)-4-hydroxy-3-methylbut-2-enyl diphosphate + 2 reduced [2Fe-2S]-[ferredoxin] + 2 H(+) [RHEA:24825]

Pathway: dimethylallyl diphosphate biosynthesis (isoprenoid biosynthesis) in Megasphaera cerevisiae DSM 20462.
